Protein modification > phosphorylation > TKL protein kinase superfamily > protein kinase (LysM)
Brassica oleracea, MapMan bin assignment (PLAZA 5.0)

Identifier: 18.4.1.21
Parent bin: Protein modification > phosphorylation > TKL protein kinase superfamily

Genes assigned to this bin (7):
- BolC3t21353H
- BolC4t26870H
- BolC4t27783H
- BolC5t32917H
- BolC6t35810H
- BolC6t37571H
- BolC8t50860H
